Organism: Capsella rubella
Source: PlantRegMap
Method: promoter motif matches that lie in conserved elements or pass the FunTFBS conservation filter

Targets with a functional binding site (FunTFBS) (7):
Carubv10003960m.g, Carubv10015535m.g, Carubv10012933m.g, Carubv10016975m.g, Carubv10027986m.g, Carubv10012121m.g, Carubv10026856m.g

Targets with a motif in a conserved element (76):
Carubv10000251m.g, Carubv10000528m.g, Carubv10000595m.g, Carubv10000654m.g, Carubv10001084m.g, Carubv10001446m.g, Carubv10002287m.g, Carubv10002566m.g, Carubv10002852m.g, Carubv10003117m.g, Carubv10003724m.g, Carubv10004275m.g, Carubv10004468m.g, Carubv10005203m.g, Carubv10005515m.g, Carubv10005566m.g, Carubv10005602m.g, Carubv10005898m.g, Carubv10005985m.g, Carubv10005994m.g, Carubv10006125m.g, Carubv10008470m.g, Carubv10008675m.g, Carubv10008804m.g, Carubv10009506m.g,
Carubv10011816m.g, Carubv10011881m.g, Carubv10012071m.g, Carubv10012300m.g, Carubv10012380m.g, Carubv10012757m.g, Carubv10012761m.g, Carubv10013397m.g, Carubv10013575m.g, Carubv10014963m.g, Carubv10015108m.g, Carubv10015245m.g, Carubv10015638m.g, Carubv10016094m.g, Carubv10016391m.g, Carubv10016799m.g, Carubv10016913m.g, Carubv10017582m.g, Carubv10017747m.g, Carubv10018157m.g, Carubv10018530m.g, Carubv10019066m.g, Carubv10020013m.g, Carubv10020319m.g, Carubv10020323m.g,
Carubv10021639m.g, Carubv10021841m.g, Carubv10021859m.g, Carubv10022005m.g, Carubv10023174m.g, Carubv10023464m.g, Carubv10023612m.g, Carubv10023616m.g, Carubv10023895m.g, Carubv10024782m.g, Carubv10024965m.g, Carubv10025015m.g, Carubv10025209m.g, Carubv10025216m.g, Carubv10025983m.g, Carubv10026356m.g, Carubv10026622m.g, Carubv10026926m.g, Carubv10027017m.g, Carubv10027189m.g, Carubv10027197m.g, Carubv10027220m.g, Carubv10028000m.g, Carubv10028380m.g, Carubv10028458m.g,
Carubv10028478m.g

Regulon: Carubv10023478m.g targets
